L-kynurenine degradation in Trypanosoma conorhini

Class: Amino-acid degradation. Proteins placed by automatic annotation (unreviewed entries).

Sub-pathway: L-alanine and anthranilate from L-kynurenine
Step 1 of 1: kynureninase (EC 3.7.1.3). Genes: KYNU (Tco025E_07199, A0A3R7NVF3)
  3-hydroxy-L-kynurenine + H2O = 3-hydroxyanthranilate + L-alanine + H(+) [RHEA:25143]
  L-kynurenine + H2O = anthranilate + L-alanine + H(+) [RHEA:16813]
